Gut microbiome atlas model msp_1745: Reactions with no subsystem (part 2 of 2)
Organism: Candidatus Melainabacteria bacterium js4906-23-3 S14 33 15 (metagenomic species pangenome msp_1745)
390 reactions.

189. Dethiobiotin:sulfur sulfurtransferase, EC 2.8.1.6
   2 S-Adenosyl-L-methionine + S + Dethiobiotin -> 2 L-Methionine + BIOT + 2 5'-Deoxyadenosine  (cytosol)

190. 2-Lysophosphatidylcholine acylhydrolase, EC 3.1.1.5
   2 H2O + Lecithin -> 2 Carboxylic acid + 2 H+ + Glycerophosphocholine  (cytosol)

191. (S)-2-Hydroxy-acid:oxygen 2-oxidoreductase, EC 1.1.3.15
   O2 + (S)-2-Hydroxyacid -> H2O2 + 2-Oxo acid  (cytosol)

192. rxn05778, EC 1.4.1.1, 1.4.1.2, 1.4.1.3, 1.4.1.4, 1.4.1.5, 1.4.1.7, 1.4.1.8, 1.4.1.9, 1.4.1.10, 1.4.1.12, 1.4.1.15, 1.4.1.19, 1.4.1.20
   NADH + NH3 + 2-Oxo acid -> H2O + NAD + alpha-Amino acid  (cytosol)

193. rxn05779, EC 1.4.1.1, 1.4.1.2, 1.4.1.3, 1.4.1.4, 1.4.1.5, 1.4.1.7, 1.4.1.8, 1.4.1.9, 1.4.1.10, 1.4.1.12, 1.4.1.15, 1.4.1.19, 1.4.1.20
   NADPH + NH3 + 2-Oxo acid -> H2O + NADP + alpha-Amino acid  (cytosol)

194. acyl-[acyl-carrier-protein]:NAD+ oxidoreductase, EC 1.3.1.9
   NADH + H+ + trans-2,3-Dehydroacyl-[acyl-carrier protein] -> NAD + Acyl-[acyl-carrier protein]  (cytosol)

195. Acyl-[acyl-carrier protein]:NADP+ oxidoreductase (A-specific), EC 1.3.1.10, 1.3.1.39
   NADPH + H+ + trans-2,3-Dehydroacyl-[acyl-carrier protein] -> NADP + Acyl-[acyl-carrier protein]  (cytosol)

196. NADH:ubiquinone oxidoreductase, EC 1.6.5.3
   NADH + H+ + Q -> NAD + QH2  (cytosol)

197. rxn06285, EC 2.1.1.72
   S-Adenosyl-L-methionine + DNA adenine -> S-Adenosyl-homocysteine + H+ + DNA 6-methylaminopurine  (cytosol)

198. uroporphyrinogen methyltransferase, EC 2.1.1.107
   2 S-Adenosyl-L-methionine + UroporphyrinogenIII <-> 2 S-Adenosyl-homocysteine + 4 H+ + Sirohydrochlorin  (cytosol)

199. sirohydrochlorin ferrochelatase
   Fe2+ + Sirohydrochlorin <-> 2 H+ + Siroheme  (cytosol)

200. tRNA-uridine uracilmutase, EC 5.4.99.12
   tRNA uridine -> tRNA pseudouridine  (cytosol)

201. ADP-D-ribosyl-[dinitrogen reductase] ADPribosylhydrolase, EC 3.2.2.24
   H2O + ADP-D-ribosyl-[dinitrogen reductase] <-> ADP-D-ribose + [Dinitrogen reductase]  (cytosol)

202. tRNA-guanine:queuine tRNA-ribosyltransferase, EC 2.4.2.29
   Base Q + tRNA guanine -> H+ + Guanine + tRNA queuine  (cytosol)

203. Monoamide of a dicarboxylic acid amidohydrolase, EC 3.5.1.3
   H2O + Monoamide of a dicarboxylic acid -> NH3 + Dicarboxylate  (cytosol)

204. S-(2-Hydroxyacyl)glutathione hydrolase, EC 3.1.2.6
   H2O + S-(2-Hydroxyacyl)glutathione -> GSH + 2-Hydroxy carboxylate  (cytosol)

205. Aminoacyl-tRNA aminoacylhydrolase, EC 3.1.1.29
   H2O + N-Substituted aminoacyl-tRNA -> H+ + tRNA + N-Substituted amino acid  (cytosol)

206. 2'-Deoxyribonucleoside diphosphate:oxidized-thioredoxin, EC 1.17.4.1
   trdrd + Ribonucleoside diphosphate -> H2O + 2'-Deoxyribonucleoside diphosphate + trdox  (cytosol)

207. 2'-Deoxyribonucleoside triphosphate:oxydized-thioredoxin, EC 1.17.4.2
   Ribonucleoside triphosphate + trdrd -> H2O + 2'-Deoxyribonucleoside triphosphate + trdox  (cytosol)

208. Digalactosyl-diacylglycerol galactohydrolase, EC 3.2.1.22
   H2O + DGDG -> Galactose + MGDG  (cytosol)

209. D-Galactosyl-N-acetyl-D-galactosaminyl-(N-acetylneuraminyl)-D-, EC 3.2.1.23
   H2O + GM1 -> Galactose + GM2  (cytosol)

210. rxn06889, EC 1.1.1.1
   cis-3-Chloro-2-propene-1-ol -> 2 H+ + cis-3-Chloroallyl aldehyde  (cytosol)

211. Formyl-L-methionyl peptide amidohydrolase, EC 3.5.1.88
   H2O + Formyl-L-methionyl peptide <-> Formate + H+ + Methionyl peptide  (cytosol)

212. rubredoxin:superoxide oxidoreductase, EC 1.15.1.2
   2 H+ + O2- + Reduced rubredoxin <-> H2O2 + Oxidized rubredoxin  (cytosol)

213. rxn07056, EC 3.5.1.1, 3.5.1.2, 3.5.1.3, 3.5.1.4, 3.5.1.5, 3.5.1.6, 3.5.1.12, 3.5.1.19, 3.5.1.20, 3.5.1.29, 3.5.1.30, 3.5.1.35, 3.5.1.38, 3.5.1.42, 3.5.1.43, 3.5.1.44
   H2O + Amide -> NH3 + Carboxylic acid  (cytosol)

214. rxn07846, EC 4.6.1.-
   2 GTP <-> 2 PPi + cdiGMP  (cytosol)

215. 3-oxoacyl-[acyl-carrier-protein] reductase (n-C12:1), EC 1.1.1.100
   NADPH + H+ + 3-oxo-cis-dodec-5-enoyl-[acyl-carrier protein] -> NADP + (R)-3-hydroxy-cis-dodec-5-enoyl-[acyl-carrier protein]  (cytosol)

216. 3-oxoacyl-[acyl-carrier-protein] reductase (n-C14:1), EC 1.1.1.100
   NADPH + H+ + 3-oxo-cis-myristol-7-eoyl-[acyl-carrier protein] -> NADP + (R)-3-hydroxy-cis-myristol-7-eoyl-[acyl-carrier protein]  (cytosol)

217. 3-oxoacyl-[acyl-carrier-protein] reductase (n-C16:1), EC 1.1.1.100
   NADPH + H+ + 3-oxo-cis-palm-9-eoyl-[acyl-carrier protein] -> NADP + (R)-3-hydroxy-cis-palm-9-eoyl-[acyl-carrier protein]  (cytosol)

218. 3-oxoacyl-[acyl-carrier-protein] reductase (n-C18:0), EC 1.1.1.100
   NADPH + H+ + 3-Oxooctadecanoyl-[acyl-carrier protein] -> NADP + R-3-Hydroxyoctadecanoyl-acyl-carrierprotein-  (cytosol)

219. 3-oxoacyl-[acyl-carrier-protein] reductase (n-C18:1), EC 1.1.1.100
   NADPH + H+ + 3-oxo-cis-vacc-11-enoyl-[acyl-carrier protein] -> NADP + (R)-3-hydroxy-cis-vacc-11-enoyl-[acyl-carrier protein]  (cytosol)

220. 3-oxoacyl-[acyl-carrier-protein] reductase (n-C4:0), EC 1.1.1.100
   NADPH + H+ + Acetoacetyl-ACP -> NADP + (R)-3-Hydroxyacyl-[acyl-carrier protein]  (cytosol)

221. Arbutin 6-phosphate glucohydrolase, EC 3.2.1.86
   H2O + Arbutin-6P -> D-glucose-6-phosphate + Quinol  (cytosol)

222. 4-amino-2-methyl-5-phosphomethylpyrimidine synthetase
   H2O + NAD + AIR -> NADH + 2 Formate + 4 H+ + 4-Amino-5-phosphomethyl-2-methylpyrimidine  (cytosol)

223. Biotin synthase, EC 2.8.1.6
   S-Adenosyl-L-methionine + S + Dethiobiotin -> L-Methionine + H+ + BIOT + 5'-Deoxyadenosine  (cytosol)

224. enoyl-[acyl-carrier-protein] reductase (NADH) (n-C12:1), EC 1.3.1.9
   NADH + H+ + trans-3-cis-5-dodecenoyl-[acyl-carrier protein] -> NAD + cis-dodec-5-enoyl-[acyl-carrier protein]  (cytosol)

225. enoyl-[acyl-carrier-protein] reductase (NADPH) (n-C12:1), EC 1.3.1.10
   NADPH + H+ + trans-3-cis-5-dodecenoyl-[acyl-carrier protein] -> NADP + cis-dodec-5-enoyl-[acyl-carrier protein]  (cytosol)

226. enoyl-[acyl-carrier-protein] reductase (NADH) (n-C14:1), EC 1.3.1.9
   NADH + H+ + trans-3-cis-7-myristoleoyl-[acyl-carrier protein] -> NAD + Tetradecenoyl-ACP  (cytosol)

227. 1-tetradec-7-enoyl-sn-glycerol 3-phosphate O-acyltransferase (n-C14:1), EC 2.3.1.51
   Tetradecenoyl-ACP + 1-tetradec-7-enoyl-sn-glycerol 3-phosphate <-> ACP + 1,2-ditetradec-7-enoyl-sn-glycerol 3-phosphate  (cytosol)

228. 1-octadec-7-enoyl-sn-glycerol 3-phosphate O-acyltransferase (n-C18:1), EC 2.3.1.51
   Octadecenoyl-ACP + 1-octadec-11-enoyl-sn-glycerol 3-phosphate <-> ACP + 1,2-dioctadec-11-enoyl-sn-glycerol 3-phosphate  (cytosol)

229. glycerol-3-phosphate acyltransferase (C14:1), EC 2.3.1.15
   Glycerol-3-phosphate + Tetradecenoyl-ACP <-> ACP + 1-tetradec-7-enoyl-sn-glycerol 3-phosphate  (cytosol)

230. glycerol-3-phosphate acyltransferase (C18:1), EC 2.3.1.15
   Glycerol-3-phosphate + Octadecenoyl-ACP <-> ACP + 1-octadec-11-enoyl-sn-glycerol 3-phosphate  (cytosol)

231. Lysophospholipase L1 (2-acylglycerophosphotidate, n-C18:1) (periplasm), EC 3.1.1.5
   H2O + 1-octadec-11-enoyl-sn-glycerol 3-phosphate -> H+ + Glycerol-3-phosphate + octadecenoate  (cytosol)

232. glycerol-3-phosphate acyltransferase (C12:0), EC 2.3.1.15
   Glycerol-3-phosphate + Dodecanoyl-ACP -> ACP + 1-dodecanoyl-sn-glycerol 3-phosphate  (cytosol)

233. 1-tetradecanoyl-sn-glycerol 3-phosphate O-acyltransferase (n-C12:0), EC 2.3.1.51
   Dodecanoyl-ACP + 1-dodecanoyl-sn-glycerol 3-phosphate -> ACP + 1,2-didodecanoyl-sn-glycerol 3-phosphate  (cytosol)

234. Phosphatidate phosphatase (n-C12:0), EC 3.1.3.4
   H2O + 1,2-didodecanoyl-sn-glycerol 3-phosphate -> Phosphate + H+ + 1,2-Diacyl-sn-glycerol didodecanoyl  (cytosol)

235. diacylglycerol kinase (n-C12:0), EC 2.7.1.107
   ATP + 1,2-Diacyl-sn-glycerol didodecanoyl -> ADP + 1,2-didodecanoyl-sn-glycerol 3-phosphate  (cytosol)

236. Lysophospholipase L1 (2-acylglycerophosphotidate, n-C12:0) (periplasm), EC 3.1.1.5
   H2O + 1-dodecanoyl-sn-glycerol 3-phosphate -> H+ + Glycerol-3-phosphate + ddca  (cytosol)

237. glycerol-3-phosphate acyltransferase (C14:0), EC 2.3.1.15
   Glycerol-3-phosphate + Myristoyl-ACP -> ACP + 1-tetradecanoyl-sn-glycerol 3-phosphate  (cytosol)

238. 1-tetradecanoyl-sn-glycerol 3-phosphate O-acyltransferase (n-C14:0), EC 2.3.1.51
   Myristoyl-ACP + 1-tetradecanoyl-sn-glycerol 3-phosphate -> ACP + 1,2-ditetradecanoyl-sn-glycerol 3-phosphate  (cytosol)

239. Phosphatidate phosphatase (n-C14:0), EC 3.1.3.4
   H2O + 1,2-ditetradecanoyl-sn-glycerol 3-phosphate -> Phosphate + H+ + 1,2-Diacyl-sn-glycerol ditetradecanoyl  (cytosol)

240. diacylglycerol kinase (n-C14:0), EC 2.7.1.107
   ATP + 1,2-Diacyl-sn-glycerol ditetradecanoyl -> ADP + 1,2-ditetradecanoyl-sn-glycerol 3-phosphate  (cytosol)

241. Lysophospholipase L1 (2-acylglycerophosphotidate, n-C14:0) (periplasm), EC 3.1.1.5
   H2O + 1-tetradecanoyl-sn-glycerol 3-phosphate -> H+ + Glycerol-3-phosphate + Myristic acid  (cytosol)

242. glycerol-3-phosphate acyltransferase (C16:0), EC 2.3.1.15
   Glycerol-3-phosphate + Palmitoyl-ACP -> ACP + 1-hexadecanoyl-sn-glycerol 3-phosphate  (cytosol)

243. 1-hexadecanoyl-sn-glycerol 3-phosphate O-acyltransferase (n-C16:0), EC 2.3.1.51
   Palmitoyl-ACP + 1-hexadecanoyl-sn-glycerol 3-phosphate -> ACP + 1,2-dihexadecanoyl-sn-glycerol 3-phosphate  (cytosol)

244. Phosphatidate phosphatase (n-C16:0), EC 3.1.3.4
   H2O + 1,2-dihexadecanoyl-sn-glycerol 3-phosphate -> Phosphate + H+ + 1,2-Diacyl-sn-glycerol dihexadecanoyl  (cytosol)

245. diacylglycerol kinase (n-C16:0), EC 2.7.1.107
   ATP + 1,2-Diacyl-sn-glycerol dihexadecanoyl -> ADP + 1,2-dihexadecanoyl-sn-glycerol 3-phosphate  (cytosol)

246. Lysophospholipase L1 (2-acylglycerophosphotidate, n-C16:0) (periplasm), EC 3.1.1.5
   H2O + 1-hexadecanoyl-sn-glycerol 3-phosphate -> H+ + Glycerol-3-phosphate + Palmitate  (cytosol)

247. glycerol-3-phosphate acyltransferase (C16:1), EC 2.3.1.15
   Glycerol-3-phosphate + Hexadecenoyl-ACP -> ACP + 1-hexadec-9-enoyl-sn-glycerol 3-phosphate  (cytosol)

248. 1-hexadec-7-enoyl-sn-glycerol 3-phosphate O-acyltransferase (n-C16:1), EC 2.3.1.51
   Hexadecenoyl-ACP + 1-hexadec-9-enoyl-sn-glycerol 3-phosphate -> ACP + 1,2-dihexadec-9-enoyl-sn-glycerol 3-phosphate  (cytosol)

249. Phosphatidate phosphatase (n-C16:1), EC 3.1.3.4
   H2O + 1,2-dihexadec-9-enoyl-sn-glycerol 3-phosphate -> Phosphate + H+ + 1,2-Diacyl-sn-glycerol dihexadec-9-enoyl  (cytosol)

250. diacylglycerol kinase (n-C16:1), EC 2.7.1.107
   ATP + 1,2-Diacyl-sn-glycerol dihexadec-9-enoyl -> ADP + 1,2-dihexadec-9-enoyl-sn-glycerol 3-phosphate  (cytosol)

251. Lysophospholipase L1 (2-acylglycerophosphotidate, n-C16:1) (periplasm), EC 3.1.1.5
   H2O + 1-hexadec-9-enoyl-sn-glycerol 3-phosphate -> H+ + Glycerol-3-phosphate + hexadecenoate  (cytosol)

252. glycerol-3-phosphate acyltransferase (C18:0), EC 2.3.1.15
   Glycerol-3-phosphate + Octadecanoyl-ACP -> ACP + 1-octadecanoyl-sn-glycerol 3-phosphate  (cytosol)

253. 1-octadecanoyl-sn-glycerol 3-phosphate O-acyltransferase (n-C18:0), EC 2.3.1.51
   Octadecanoyl-ACP + 1-octadecanoyl-sn-glycerol 3-phosphate -> ACP + 1,2-dioctadecanoyl-sn-glycerol 3-phosphate  (cytosol)

254. Phosphatidate phosphatase (n-C18:0), EC 3.1.3.4
   H2O + 1,2-dioctadecanoyl-sn-glycerol 3-phosphate -> Phosphate + H+ + 1,2-Diacyl-sn-glycerol dioctadecanoyl  (cytosol)

255. diacylglycerol kinase (n-C18:0), EC 2.7.1.107
   ATP + 1,2-Diacyl-sn-glycerol dioctadecanoyl -> ADP + 1,2-dioctadecanoyl-sn-glycerol 3-phosphate  (cytosol)

256. Lysophospholipase L1 (2-acylglycerophosphotidate, n-C18:0) (periplasm), EC 3.1.1.5
   H2O + 1-octadecanoyl-sn-glycerol 3-phosphate -> H+ + Glycerol-3-phosphate + ocdca  (cytosol)

257. palmitoyl-glycerol-3-phosphate O-acyltransferase, EC 2.3.1.15
   Glycerol-3-phosphate + Palmitoyl-CoA -> CoA + 1-hexadecanoyl-sn-glycerol 3-phosphate  (cytosol)

258. palmitoyl-1-acylglycerol-3-phosphate O-acyltransferase, EC 2.3.1.51
   Palmitoyl-CoA + 1-hexadecanoyl-sn-glycerol 3-phosphate -> CoA + 1,2-dihexadecanoyl-sn-glycerol 3-phosphate  (cytosol)

259. myristoyl-glycerol-3-phosphate O-acyltransferase, EC 2.3.1.15
   Glycerol-3-phosphate + Myristoyl-CoA -> CoA + 1-tetradecanoyl-sn-glycerol 3-phosphate  (cytosol)

260. myristoyl-1-acylglycerol-3-phosphate O-acyltransferase, EC 2.3.1.51
   Myristoyl-CoA + 1-tetradecanoyl-sn-glycerol 3-phosphate -> CoA + 1,2-ditetradecanoyl-sn-glycerol 3-phosphate  (cytosol)

261. fatty-acid-CoA ligase (octadecanoate transport via vectoral Co-A coupling), EC 6.2.1.3
   ATP + CoA + H+ + ocdca -> PPi + AMP + strcoa  (cytosol)

262. stearoyl-1-acylglycerol-3-phosphate O-acyltransferase, EC 2.3.1.51
   strcoa + 1-octadecanoyl-sn-glycerol 3-phosphate -> CoA + 1,2-dioctadecanoyl-sn-glycerol 3-phosphate  (cytosol)

263. fatty-acid-CoA ligase (hexadecenoate transport via vectoral Co-A coupling), EC 6.2.1.3
   ATP + CoA + H+ + hexadecenoate -> PPi + AMP + Hexadecenoyl-CoA  (cytosol)

264. fatty-acid-CoA ligase (dodecanoate transport via vectoral Co-A coupling), EC 6.2.1.3
   ATP + CoA + H+ + ddca -> PPi + AMP + Lauroyl-CoA  (cytosol)

265. fatty-acid-CoA ligase (octadecenoate transport via vectoral Co-A coupling), EC 6.2.1.3
   ATP + CoA + H+ + octadecenoate -> PPi + AMP + Octadecenoyl-CoA  (cytosol)

266. Lysophospholipase L1 (2-acylglycerophosphotidate, n-C14:1) (periplasm), EC 3.1.1.5
   H2O + 1-tetradec-7-enoyl-sn-glycerol 3-phosphate -> H+ + Glycerol-3-phosphate + tetradecenoate  (cytosol)

267. fatty-acid-CoA ligase (tetradecenoate transport via vectoral Co-A coupling), EC 6.2.1.3
   ATP + CoA + H+ + tetradecenoate -> PPi + AMP + Tetradecenoyl-CoA  (cytosol)

268. Phosphatidate phosphatase (n-C18:1), EC 3.1.3.4
   H2O + 1,2-dioctadec-11-enoyl-sn-glycerol 3-phosphate -> Phosphate + H+ + 1,2-Diacyl-sn-glycerol dioctadec-11-enoyl  (cytosol)

269. diacylglycerol kinase (n-C18:1), EC 2.7.1.107
   ATP + 1,2-Diacyl-sn-glycerol dioctadec-11-enoyl -> ADP + 1,2-dioctadec-11-enoyl-sn-glycerol 3-phosphate  (cytosol)

270. Phosphatidate phosphatase (n-C14:1), EC 3.1.3.4
   H2O + 1,2-ditetradec-7-enoyl-sn-glycerol 3-phosphate -> Phosphate + H+ + 1,2-Diacyl-sn-glycerol ditetradec-7-enoyl  (cytosol)

271. diacylglycerol kinase (n-C14:1), EC 2.7.1.107
   ATP + 1,2-Diacyl-sn-glycerol ditetradec-7-enoyl -> ADP + 1,2-ditetradec-7-enoyl-sn-glycerol 3-phosphate  (cytosol)

272. enoyl-[acyl-carrier-protein] reductase (NADPH) (n-C14:1), EC 1.3.1.10
   NADPH + H+ + trans-3-cis-7-myristoleoyl-[acyl-carrier protein] -> NADP + Tetradecenoyl-ACP  (cytosol)

273. enoyl-[acyl-carrier-protein] reductase (NADH) (n-C16:1), EC 1.3.1.9
   NADH + H+ + trans-3-cis-9-palmitoleoyl-[acyl-carrier protein] -> NAD + Hexadecenoyl-ACP  (cytosol)

274. enoyl-[acyl-carrier-protein] reductase (NADPH) (n-C16:1), EC 1.3.1.10
   NADPH + H+ + trans-3-cis-9-palmitoleoyl-[acyl-carrier protein] -> NADP + Hexadecenoyl-ACP  (cytosol)

275. enoyl-[acyl-carrier-protein] reductase (NADH) (n-C18:0), EC 1.3.1.9
   NADH + H+ + trans-octadec-2-enoyl-[acyl-carrier protein] -> NAD + Octadecanoyl-ACP  (cytosol)

276. enoyl-[acyl-carrier-protein] reductase (NADPH) (n-C18:0), EC 1.3.1.10
   NADPH + H+ + trans-octadec-2-enoyl-[acyl-carrier protein] -> NADP + Octadecanoyl-ACP  (cytosol)

277. enoyl-[acyl-carrier-protein] reductase (NADH) (n-C18:1), EC 1.3.1.9
   NADH + H+ + trans-3-cis-11-vacceoyl-[acyl-carrier protein] -> NAD + Octadecenoyl-ACP  (cytosol)

278. enoyl-[acyl-carrier-protein] reductase (NADPH) (n-C18:1), EC 1.3.1.10
   NADPH + H+ + trans-3-cis-11-vacceoyl-[acyl-carrier protein] -> NADP + Octadecenoyl-ACP  (cytosol)

279. fatty-acid-CoA ligase (decanoate transport via vectoral Co-A coupling), EC 6.2.1.3
   ATP + CoA + H+ + Decanoate -> PPi + AMP + Decanoyl-CoA  (cytosol)

280. fatty-acid-CoA ligase (hexanoate transport via vectoral Co-A coupling), EC 6.2.1.3
   ATP + CoA + H+ + Hexanoate -> PPi + AMP + Hexanoyl-CoA  (cytosol)

281. fatty-acid-CoA ligase (octanoate transport via vectoral Co-A coupling), EC 6.2.1.3
   ATP + CoA + H+ + octanoate -> PPi + AMP + Octanoyl-CoA  (cytosol)

282. Lysophospholipase L1 (2-acylglycerophosphoethanolamine, n-C12:0) (periplasm), EC 3.1.1.5
   H2O + 1-Acyl-sn-glycero-3-phosphoethanolamine dodecanoyl -> H+ + Glycerophosphoethanolamine + ddca  (cytosol)

283. Lysophospholipase L1 (2-acylglycerophosphoethanolamine, n-C14:0) (periplasm), EC 3.1.1.5
   H2O + 1-Acyl-sn-glycero-3-phosphoethanolamine tetradecanoyl -> H+ + Glycerophosphoethanolamine + Myristic acid  (cytosol)

284. Lysophospholipase L1 (2-acylglycerophosphoethanolamine, n-C14:1) (periplasm), EC 3.1.1.5
   H2O + 1-Acyl-sn-glycero-3-phosphoethanolamine tetradec-7-enoyl -> H+ + Glycerophosphoethanolamine + tetradecenoate  (cytosol)

285. Lysophospholipase L1 (2-acylglycerophosphoethanolamine, n-C16:0) (periplasm), EC 3.1.1.5
   H2O + 1-Acyl-sn-glycero-3-phosphoethanolamine hexadecanoyl -> H+ + Palmitate + Glycerophosphoethanolamine  (cytosol)

286. Lysophospholipase L1 (2-acylglycerophosphoethanolamine, n-C16:1) (periplasm), EC 3.1.1.5
   H2O + 1-Acyl-sn-glycero-3-phosphoethanolamine hexadec-9-enoyl -> H+ + Glycerophosphoethanolamine + hexadecenoate  (cytosol)

287. Lysophospholipase L1 (2-acylglycerophosphoethanolamine, n-C18:0) (periplasm), EC 3.1.1.5
   H2O + H+ + L-2-Lysophosphatidylethanolamine -> Glycerophosphoethanolamine + ocdca  (cytosol)

288. Lysophospholipase L1 (2-acylglycerophosphoethanolamine, n-C18:1) (periplasm), EC 3.1.1.5
   H2O + L-2-Lysophosphatidylethanolamine -> H+ + Glycerophosphoethanolamine + octadecenoate  (cytosol)

289. Lysophospholipase L1 (2-acylglycerophosphoglycerol, n-C12:0) (periplasm), EC 3.1.1.5
   H2O + 1-Acyl-sn-glycero-3-phosphoglycerol dodecanoyl -> H+ + ddca + Glycerophosphoglycerol  (cytosol)

290. Lysophospholipase L1 (2-acylglycerophosphoglycerol, n-C14:0) (periplasm), EC 3.1.1.5
   H2O + 1-Acyl-sn-glycero-3-phosphoglycerol tetradecanoyl -> H+ + Glycerophosphoglycerol + Myristic acid  (cytosol)

291. Lysophospholipase L1 (2-acylglycerophosphoglycerol, n-C14:1) (periplasm), EC 3.1.1.5
   H2O + 1-Acyl-sn-glycero-3-phosphoglycerol tetradec-7-enoyl -> H+ + Glycerophosphoglycerol + tetradecenoate  (cytosol)

292. Lysophospholipase L1 (2-acylglycerophosphoglycerol, n-C16:0) (periplasm), EC 3.1.1.5
   H2O + 1-Acyl-sn-glycero-3-phosphoglycerol hexadecanoyl -> H+ + Palmitate + Glycerophosphoglycerol  (cytosol)

293. Lysophospholipase L1 (2-acylglycerophosphoglycerol, n-C16:1) (periplasm), EC 3.1.1.5
   H2O + 1-Acyl-sn-glycero-3-phosphoglycerol hexadec-9-enoyl -> H+ + Glycerophosphoglycerol + hexadecenoate  (cytosol)

294. Lysophospholipase L1 (2-acylglycerophosphoglycerol, n-C18:0) (periplasm), EC 3.1.1.5
   H2O + 1-Acyl-sn-glycero-3-phosphoglycerol octadecanoyl -> H+ + ocdca + Glycerophosphoglycerol  (cytosol)

295. Lysophospholipase L1 (2-acylglycerophosphoglycerol, n-C18:1) (periplasm), EC 3.1.1.5
   H2O + 1-Acyl-sn-glycero-3-phosphoglycerol octadec-11-enoyl -> H+ + Glycerophosphoglycerol + octadecenoate  (cytosol)

296. Lysophospholipase L2 (2-acylglycerophosphotidate, n-C12:0), EC 3.1.1.5
   H2O + 2-dodecanoyl-sn-glycerol 3-phosphate -> H+ + Glycerol-3-phosphate + ddca  (cytosol)

297. Lysophospholipase L2 (2-acylglycerophosphotidate, n-C14:0), EC 3.1.1.5
   H2O + 2-tetradecanoyl-sn-glycerol 3-phosphate -> H+ + Glycerol-3-phosphate + Myristic acid  (cytosol)

298. Lysophospholipase L2 (2-acylglycerophosphotidate, n-C14:1), EC 3.1.1.5
   H2O + 2-tetradec-7-enoyl-sn-glycerol 3-phosphate -> H+ + Glycerol-3-phosphate + tetradecenoate  (cytosol)

299. Lysophospholipase L2 (2-acylglycerophosphotidate, n-C16:0), EC 3.1.1.5
   H2O + 2-hexadecanoyl-sn-glycerol 3-phosphate -> H+ + Glycerol-3-phosphate + Palmitate  (cytosol)

300. Lysophospholipase L2 (2-acylglycerophosphotidate, n-C16:1), EC 3.1.1.5
   H2O + 2-hexadec-9-enoyl-sn-glycerol 3-phosphate -> H+ + Glycerol-3-phosphate + hexadecenoate  (cytosol)

301. Lysophospholipase L2 (2-acylglycerophosphotidate, n-C18:0), EC 3.1.1.5
   H2O + 2-octadecanoyl-sn-glycerol 3-phosphate -> H+ + Glycerol-3-phosphate + ocdca  (cytosol)

302. Lysophospholipase L2 (2-acylglycerophosphotidate, n-C18:1), EC 3.1.1.5
   H2O + 2-octadec-11-enoyl-sn-glycerol 3-phosphate -> H+ + Glycerol-3-phosphate + octadecenoate  (cytosol)

303. Lysophospholipase L2 (2-acylglycerophosphoethanolamine, n-C12:0), EC 3.1.1.5
   H2O + 2-Acyl-sn-glycero-3-phosphoethanolamine dodecanoyl -> H+ + Glycerophosphoethanolamine + ddca  (cytosol)

304. Lysophospholipase L2 (2-acylglycerophosphoethanolamine, n-C14:0), EC 3.1.1.5
   H2O + 2-Acyl-sn-glycero-3-phosphoethanolamine tetradecanoyl -> H+ + Glycerophosphoethanolamine + Myristic acid  (cytosol)

305. Lysophospholipase L2 (2-acylglycerophosphoethanolamine, n-C14:1), EC 3.1.1.5
   H2O + 2-Acyl-sn-glycero-3-phosphoethanolamine tetradec-7-enoyl -> H+ + Glycerophosphoethanolamine + tetradecenoate  (cytosol)

306. Lysophospholipase L2 (2-acylglycerophosphoethanolamine, n-C16:0), EC 3.1.1.5
   H2O + 2-Acyl-sn-glycero-3-phosphoethanolamine (n-C16:0) -> H+ + Palmitate + Glycerophosphoethanolamine  (cytosol)

307. Lysophospholipase L2 (2-acylglycerophosphoethanolamine, n-C16:1), EC 3.1.1.5
   H2O + 2-Acyl-sn-glycero-3-phosphoethanolamine hexadec-9-enoyl -> H+ + Glycerophosphoethanolamine + hexadecenoate  (cytosol)

308. Lysophospholipase L2 (2-acylglycerophosphoethanolamine, n-C18:0), EC 3.1.1.5
   H2O + 2-Acyl-sn-glycero-3-phosphoethanolamine (n-C18:0) -> H+ + Glycerophosphoethanolamine + ocdca  (cytosol)

309. Lysophospholipase L2 (2-acylglycerophosphoethanolamine, n-C18:1), EC 3.1.1.5
   H2O + 2-Acyl-sn-glycero-3-phosphoethanolamine octadec-11-enoyl -> H+ + Glycerophosphoethanolamine + octadecenoate  (cytosol)

310. Lysophospholipase L2 (2-acylglycerophosphoglycerol, n-C12:0), EC 3.1.1.5
   H2O + 2-Acyl-sn-glycero-3-phosphoglycerol dodecanoyl -> H+ + ddca + Glycerophosphoglycerol  (cytosol)

311. Lysophospholipase L2 (2-acylglycerophosphoglycerol, n-C14:0), EC 3.1.1.5
   H2O + 2-Acyl-sn-glycero-3-phosphoglycerol tetradecanoyl -> H+ + Glycerophosphoglycerol + Myristic acid  (cytosol)

312. Lysophospholipase L2 (2-acylglycerophosphoglycerol, n-C14:1), EC 3.1.1.5
   H2O + 2-Acyl-sn-glycero-3-phosphoglycerol tetradec-7-enoyl -> H+ + Glycerophosphoglycerol + tetradecenoate  (cytosol)

313. Lysophospholipase L2 (2-acylglycerophosphoglycerol, n-C16:0), EC 3.1.1.5
   H2O + 2-Acyl-sn-glycero-3-phosphoglycerol hexadecanoyl -> H+ + Palmitate + Glycerophosphoglycerol  (cytosol)

314. Lysophospholipase L2 (2-acylglycerophosphoglycerol, n-C16:1), EC 3.1.1.5
   H2O + 2-Acyl-sn-glycero-3-phosphoglycerol hexadec-9-enoyl -> H+ + Glycerophosphoglycerol + hexadecenoate  (cytosol)

315. Lysophospholipase L2 (2-acylglycerophosphoglycerol, n-C18:0), EC 3.1.1.5
   H2O + 2-Acyl-sn-glycero-3-phosphoglycerol octadecanoyl -> H+ + ocdca + Glycerophosphoglycerol  (cytosol)

316. Lysophospholipase L2 (2-acylglycerophosphoglycerol, n-C18:1), EC 3.1.1.5
   H2O + 2-Acyl-sn-glycero-3-phosphoglycerol octadec-11-enoyl -> H+ + Glycerophosphoglycerol + octadecenoate  (cytosol)

317. Lysyl-tRNA synthetase, EC 6.1.1.6
   ATP + L-Lysine + H+ + tRNA(Lys) -> PPi + AMP + L-Lysine-tRNA (Lys)  (cytosol)

318. murein L,D-carboxypeptidase (murein5px4p) (periplasm), EC 3.4.17.13
   H2O + two disacharide linked murein units, pentapeptide crosslinked tetrapeptide (A2pm->D-ala) (middle of chain) <-> Ala-Ala + two disacharide linked murein units, tripeptide crosslinked tetrapeptide (A2pm->D-ala) (middle of chain)  (cytosol)

319. murein L,D-carboxypeptidase (murein5p5p) (periplasm), EC 3.4.17.13
   H2O + two linked disacharide pentapeptide murein units (uncrosslinked, middle of chain) <-> Ala-Ala + two linked disacharide pentapeptide and tripeptide murein units (uncrosslinked, middle of chain)  (cytosol)

320. murein L,D-carboxypeptidase (murein5px3p) (periplasm), EC 3.4.17.13
   H2O + two disacharide linked murein units, pentapeptide corsslinked tripeptide (A2pm->A2pm) (middle of chain) <-> Ala-Ala + two disacharide linked murein units, tripeptide crosslinked tripeptide (A2pm->A2pm) (middle of chain)  (cytosol)

321. 5'-nucleotidase (dIMP), EC 3.1.3.5
   H2O + dIMP -> Phosphate + H+ + Deoxyinosine  (cytosol)

322. Nucleoside triphosphate tripolyhydrolase, EC 3.1.5.1
   H2O + GTP -> H+ + Guanosine + Triphosphate  (cytosol)

323. UDP-N-acetyl-D-glucosamine pyrophosphohydrolase (periplasm), EC 3.6.1.45
   H2O + UDP-N-acetylglucosamine -> UMP + N-Acetyl-D-glucosamine1-phosphate  (cytosol)

324. UDPgalactose pyrophosphohydrolase, EC 3.6.1.45
   H2O + UDP-galactose -> UMP + D-Galactose 1-phosphate  (cytosol)

325. UDP-D-glucuronate pyrophosphohydrolase (periplasm), EC 3.6.1.45
   H2O + UDPglucuronate -> UMP + D-Glucuronate 1-phosphate  (cytosol)

326. L-sorbitol dehydrogenase (L-sorbose-producing), EC 1.1.1.14
   NADH + H+ + L-Sorbose -> NAD + D-Gulitol  (cytosol)

327. 1,4-alpha-glucan branching enzyme, EC 2.4.1.18
   Amylose <-> Glycogen  (cytosol)

328. cpd00155 phosphorylase, EC 2.4.1.1
   Phosphate + H+ + Glycogen <-> Glucose-1-phosphate + glycogen(n-1)  (cytosol)

329. glycogen phosphorylase, EC 2.4.1.1
   Phosphate + H+ + branching glycogen <-> Glucose-1-phosphate + glycogen(n-1)branch  (cytosol)

330. glycogen synthase (ADPGlc), EC 2.4.1.21
   ADPglucose + glycogen(n-1) <-> ADP + Glycogen  (cytosol)

331. 1,4-alpha-glucan branching enzyme (glycogen -> bglycogen), EC 2.4.1.18
   Glycogen <-> branching glycogen  (cytosol)

332. glutamate-5-semialdehyde dehydrogenase, EC 1.2.1.41
   NADH + L-Glutamyl 5-phosphate <-> NAD + Phosphate + L-Glutamate5-semialdehyde  (cytosol)

333. fatty-acid--CoA ligase (n-C26:0), peroxisomal, EC 6.2.1.3
   ATP + CoA + H+ + hexacosanoate -> PPi + AMP + Hexacosanoyl-CoA  (cytosol)

334. fatty-acid--CoA ligase (n-C24:0), peroxisomal, EC 6.2.1.3
   ATP + CoA + H+ + tetracosanoate -> PPi + AMP + Lignoceroyl-CoA  (cytosol)

335. fatty-acid--CoA ligase (octadecynoate), EC 6.2.1.3
   ATP + CoA + H+ + octadecynoate -> PPi + AMP + Octadecynoyl-CoA  (cytosol)

336. biotin synthase, EC 2.8.1.6
   S + Dethiobiotin -> 2 H+ + BIOT  (cytosol)

337. cytosine 5-methyltransferase, EC 2.1.1.37
   S-Adenosyl-L-methionine + Cytosine -> S-Adenosyl-homocysteine + H+ + 5-Methylcytosine  (cytosol)

338. dihydroxy-acid dehydratase (2,3-dihydroxy-3-methylpentanoate), EC 4.2.1.9
   2,3-Dihydroxy-3-methylvalerate -> H2O + (R)-2-Oxo-3-methylpentanoate  (cytosol)

339. alpha-amylase, EC 3.2.1.1
   Starch <-> Dextrin  (cytosol)

340. Salicin 6-phosphate glucohydrolase, EC 3.2.1.86
   H2O + Salicin-6P -> D-glucose-6-phosphate + Saligenin  (cytosol)

341. xylan 1,4-beta-xylosidase, EC 3.2.1.37
   H2O + 1,4-beta-D-Xylan <-> Xylose  (cytosol)

342. fatty-acid--CoA ligase (Iso-C16:1), EC 6.2.1.3
   ATP + CoA + Fatty acid (Iso-C16:1) -> PPi + AMP + Iso-C16:1 CoA  (cytosol)

343. fatty-acid--CoA ligase (anteiso-C17:1), EC 6.2.1.3
   ATP + CoA + Fatty acid (Anteiso-C17:1) -> PPi + AMP + Anteiso-C17:1 CoA  (cytosol)

344. fatty-acid--CoA ligase (Iso-C17:1), EC 6.2.1.3
   ATP + CoA + Fatty acid (Iso-C17:1) -> PPi + AMP + Iso-C17:1 CoA  (cytosol)

345. dCMP deaminase (CMP), EC 3.5.4.12
   H2O + CMP + H+ -> NH3 + UMP  (cytosol)

346. NAD kinase (GTP), EC 2.7.1.23
   NAD + GTP -> NADP + GDP  (cytosol)

347. NAD kinase (dGTP), EC 2.7.1.23
   NAD + dGTP -> NADP + dGDP  (cytosol)

348. NAD kinase (dTTP), EC 2.7.1.23
   NAD + TTP -> NADP + dTDP  (cytosol)

349. 2,3-diketo-5-methylthio-1-phosphopentane degradation reaction
   3 H2O + 2,3-diketo5-methylthio-1-phosphopentane -> Phosphate + Formate + 7 H+ + 4-methylthio 2-oxobutyrate  (cytosol)

350. cob(I)alamin adenosyltransferase, EC 2.5.1.17
   H2O + ATP + Cbl <-> Phosphate + PPi + Calomide  (cytosol)

351. Phosphatidylglycerol phosphate phosphatase (Ecoli), EC 3.1.3.27
   H2O + Phosphatidylglycerophosphate -> Phosphate + H+ + Phospatidylglycerol (Ecoli)  (cytosol)

352. CDP-glycerol:poly(glycerophosphate) glycerophosphotransferase, EC 2.7.8.12
   45 CDPglycerol + N-Acetyl-beta-D-mannosaminyl-1,4-N-acetyl-D- glucosaminyldiphosphoundecaprenol -> 45 CMP + Prenol-45n teichoic acid  (cytosol)

353. palmitoyl-lipoteichoic acid synthesis (n=24), linked, unsubstituted, EC 2.7.8.12
   24 CDPglycerol + Diglucosyl-1,2 dipalmitoylglycerol -> 24 CMP + Palmitoyllipoteichoic acid (n=24), linked, unsubstituted  (cytosol)

354. myristoyl-lipoteichoic acid synthesis (n=24), linked, unsubstituted, EC 2.7.8.12
   24 CDPglycerol + Diglucosyl-1,2 dimyristoylglycerol -> 24 CMP + Myristoyllipoteichoic acid (n=24), linked, unsubstituted  (cytosol)

355. stearoyl-lipoteichoic acid synthesis (n=24), linked, unsubstituted, EC 2.7.8.12
   24 CDPglycerol + Diglucosyl-1,2 distearoylglycerol -> 24 CMP + Stearoyllipoteichoic acid (n=24), linked, unsubstituted  (cytosol)

356. isoheptadecanoyl-lipoteichoic acid synthesis (n=24), linked, unsubstituted, EC 2.7.8.12
   24 CDPglycerol + Diglucosyl-1,2 diisoheptadecanoylglycerol -> 24 CMP + Isoheptadecanoyllipoteichoic acid (n=24), linked, unsubstituted  (cytosol)

357. anteisoheptadecanoyl-lipoteichoic acid synthesis (n=24), linked, unsubstituted, EC 2.7.8.12
   24 CDPglycerol + Diglucosyl-1,2 dianteisoheptadecanoylglycerol -> 24 CMP + Anteisoheptadecanoyllipoteichoic acid (n=24), linked, unsubstituted  (cytosol)

358. isotetradecanoyl-lipoteichoic acid synthesis (n=24), linked, unsubstituted, EC 2.7.8.12
   24 CDPglycerol + Diglucosyl-1,2 diisotetradecanoylglycerol -> 24 CMP + Isotetradecanoyllipoteichoic acid (n=24), linked, unsubstituted  (cytosol)

359. isopentadecanoyl-lipoteichoic acid synthesis (n=24), linked, unsubstituted, EC 2.7.8.12
   24 CDPglycerol + Diglucosyl-1,2 diisopentadecanoylglycerol -> 24 CMP + Isopentadecanoyllipoteichoic acid (n=24), linked, unsubstituted  (cytosol)

360. anteisopentadecanoyl-lipoteichoic acid synthesis (n=24), linked, unsubstituted, EC 2.7.8.12
   24 CDPglycerol + Diglucosyl-1,2 dianteisopentadecanoylglycerol -> 24 CMP + Anteisopentadecanoyllipoteichoic acid (n=24), linked, unsubstituted  (cytosol)

361. isohexadecanoyl-lipoteichoic acid synthesis (n=24), linked, unsubstituted, EC 2.7.8.12
   24 CDPglycerol + Diglucosyl-1,2 diisohexadecanoylglycerol -> 24 CMP + Isohexadecanoyllipoteichoic acid (n=24), linked, unsubstituted  (cytosol)

362. fatty-acid--CoA ligase (Iso-C14:0), EC 6.2.1.3
   ATP + CoA + H+ + fa1 -> PPi + AMP + Iso-C14:0 CoA  (cytosol)

363. fatty-acid--CoA ligase (anteiso-C15:0), EC 6.2.1.3
   ATP + CoA + H+ + fa4 -> PPi + AMP + Anteiso-C15:0 CoA  (cytosol)

364. fatty-acid--CoA ligase (Iso-C15:0), EC 6.2.1.3
   ATP + CoA + H+ + fa3 -> PPi + AMP + Iso-C15:0 CoA  (cytosol)

365. fatty-acid--CoA ligase (Iso-C16:0), EC 6.2.1.3
   ATP + CoA + H+ + fa6 -> PPi + AMP + Iso-C16:0 CoA  (cytosol)

366. fatty-acid--CoA ligase (anteiso-C17:0), EC 6.2.1.3
   ATP + CoA + H+ + fa12 -> PPi + AMP + Anteiso-C17:0 CoA  (cytosol)

367. fatty-acid--CoA ligase (Iso-C17:0), EC 6.2.1.3
   ATP + CoA + H+ + fa11 -> PPi + AMP + Iso-C17:0 CoA  (cytosol)

368. Ferrochelatase
   Protoporphyrin + Iron(II) mycobactin T <-> Heme + 2 H+ + mycobactin T  (cytosol)

369. ferrochelatase
   Fe2+ + Protoporphyrin <-> Heme + 2 H+  (cytosol)

370. Mycobactin Fe transfer
   Iron(II) mycobactin T <-> Fe2+ + mycobactin T  (cytosol)

371. 3-dehydroquinate dehydratase
   5-Dehydroquinate -> H2O + 5-Dehydroshikimate  (cytosol)

372. Shikimate:NADP+ 5-oxidoreductase, EC 1.1.1.25
   NADPH + H+ + 5-Dehydroshikimate -> NADP + Shikimate  (cytosol)

373. S-Adenosyl-L-methionine:tRNA (guanine-N1-)-methyltransferase, EC 2.1.1.31
   S-Adenosyl-L-methionine + tRNA guanine -> S-Adenosyl-homocysteine + H+ + tRNA containing N1-methylguanine  (cytosol)

374. rxn11599, EC 3.5.2.6
   H2O + Penicillin G -> H+ + Benzylpenicilloic acid  (cytosol)

375. 4-(phosphonooxy)threonine:NAD oxidoreductase, EC 1.1.1.262
   NAD + 4-(Phosphonooxy)-threonine <-> NADH + CO2 + 3-Amino-2-oxopropyl phosphate  (cytosol)

376. adenine phosphoribosyltransferase, EC 2.4.2.7
   PPi + AICAR <-> PRPP + C04051  (cytosol)

377. 3-Hydroxybutyryl-CoA-hydratase
   H2O + Crotonyl-CoA <-> 3-Hydroxybutyryl-CoA  (cytosol)

378. 3-Hydroxybutyryl-CoA-reductase
   NAD + 3-Hydroxybutyryl-CoA <-> NADH + H+ + Acetoacetyl-CoA  (cytosol)

379. ferredoxin-NADP reductase, EC 1.18.1.2
   NADP + H+ + ferrodoxin (reduced form 4:2) <-> NADPH + ferrodoxin (oxidized form 4:2)  (cytosol)

380. 4-hydroxybutyrate CoA transferase
   Butyryl-CoA + 4-Hydroxybutanoate <-> Butyrate + 4-Hydroxybutyryl-CoA  (cytosol)

381. proline oxidase, EC 1.5.1.2
   L-Proline + Ubiquinone-8 -> H+ + 1-Pyrroline-5-carboxylate + Ubiquinol-8  (cytosol)

382. Peptidoglycan subunit synthesis
   2 Undecaprenyl-diphospho-N-acetylmuramoyl--N-acetylglucosamine-L-ala-D-glu-meso-2-6-diaminopimeloyl-D-ala-D-ala -> 2 H+ + 2 Bactoprenyl diphosphate + two linked disacharide pentapeptide murein units (uncrosslinked, middle of chain)  (cytosol)

383. [enzyme]-S-sulfanylcysteine:tRNA-uridine sulfurtransferase(ATP-hydrolysing), EC 2.8.1.4
   ATP + tRNA uridine + C15812 <-> PPi + AMP + C15811 + tRNA containing s2U  (cytosol)

384. 3-sulfolactate:NAD+ oxidoreductase, EC 1.1.1.272
   NADH + H+ + 3-Sulfopyruvate <-> NAD + 3-Sulfolactate  (cytosol)

385. AMP,sulfite:(acceptor) oxidoreductase, EC 1.8.99.2
   AMP + Cytochrome c3+ + Selenite -> 2 H+ + Cytochrome c2+ + Adenylylselenate  (cytosol)

386. AMP,sulfite:(acceptor) oxidoreductase, EC 1.8.99.2
   2 Cytochrome c2+ + Adenylylselenate -> AMP + 2 Cytochrome c3+ + Selenite  (cytosol)

387. ATP:[protein]-L-tyrosine O-phosphotransferase (receptor-type), EC 2.7.10.1, 2.7.10.2, 2.7.12.1, 2.7.12.2
   ATP + Protein tyrosine -> ADP + Protein tyrosine phosphate  (cytosol)

388. Protein-tyrosine-phosphate phosphohydrolase, EC 3.1.3.48
   H2O + Protein tyrosine phosphate -> Phosphate + H+ + Protein tyrosine  (cytosol)

389. S-Adenosyl-L-methionine:protein-L-glutamate O-methyltransferase, EC 2.1.1.80
   S-Adenosyl-L-methionine + Protein glutamate -> S-Adenosyl-homocysteine + Protein glutamate methyl ester  (cytosol)

390. Protein-L-glutamate-O4-methyl-ester acylhydrolase, EC 3.1.1.61
   H2O + Protein glutamate methyl ester <-> H+ + Methanol + Protein glutamate  (cytosol)